Xylene degradation - Pseudarthrobacter sp. NIBRBAC000502771
KEGG pathway psni00622
Organism: Pseudarthrobacter sp. NIBRBAC000502771 (Prokaryotes > Bacteria > Actinomycetota > Pseudarthrobacter)
Derived from the reference map by orthology, which does not show that the pathway is active here.
Class: Metabolism > Xenobiotics biodegradation and metabolism

Benzoate degradation, benzoate => catechol / methylbenzoate => methylcatechol (module M00551, complete in this genome):
1) Benzoate => (1R,6S)-1,6-Dihydroxycyclohexa-2,4-diene-1-carboxylate. Benzoate + NADH + H+ + Oxygen <=> (1R,6S)-1,6-Dihydroxycyclohexa-2,4-diene-1-carboxylate + NAD+ (R05621, EC 1.14.12.10). Catalysed by benzoate/toluate 1,2-dioxygenase subunit alpha: benA (NIBR502771_06625); benzoate/toluate 1,2-dioxygenase subunit beta: benB (NIBR502771_06630); benzoate/toluate 1,2-dioxygenase reductase component: NIBR502771_06635.
2) (1R,6S)-1,6-Dihydroxycyclohexa-2,4-diene-1-carboxylate => Catechol. (1R,6S)-1,6-Dihydroxycyclohexa-2,4-diene-1-carboxylate + NAD+ <=> Catechol + NADH + CO2 + H+ (R00813, EC 1.3.1.25). Catalysed by dihydroxycyclohexadiene carboxylate dehydrogenase: NIBR502771_06640.
3) New starting compound: Toluate => cis-1,2-Dihydroxy-4-methylcyclohexa-3,5-diene-1-carboxylate. Toluate + Oxygen + NADH + H+ <=> cis-1,2-Dihydroxy-4-methylcyclohexa-3,5-diene-1-carboxylate + NAD+ (R05290, EC 1.14.12.-). Catalysed by benzoate/toluate 1,2-dioxygenase subunit alpha: benA; benzoate/toluate 1,2-dioxygenase subunit beta: benB; benzoate/toluate 1,2-dioxygenase reductase component: NIBR502771_06635.
4) cis-1,2-Dihydroxy-4-methylcyclohexa-3,5-diene-1-carboxylate => 4-Methylcatechol. cis-1,2-Dihydroxy-4-methylcyclohexa-3,5-diene-1-carboxylate + NAD+ <=> 4-Methylcatechol + CO2 + NADH + H+ (R05292, EC 1.3.1.67). Catalysed by dihydroxycyclohexadiene carboxylate dehydrogenase: NIBR502771_06640.
5) New starting compound: o-Toluate => 1,2-Dihydroxy-6-methylcyclohexa-3,5-dienecarboxylate. o-Toluate + Oxygen + NADH + H+ <=> 1,2-Dihydroxy-6-methylcyclohexa-3,5-dienecarboxylate + NAD+ (R05428, EC 1.14.12.-). Catalysed by benzoate/toluate 1,2-dioxygenase subunit alpha: benA; benzoate/toluate 1,2-dioxygenase subunit beta: benB; benzoate/toluate 1,2-dioxygenase reductase component: NIBR502771_06635.
6) 1,2-Dihydroxy-6-methylcyclohexa-3,5-dienecarboxylate => 2,3-Dihydroxytoluene. 1,2-Dihydroxy-6-methylcyclohexa-3,5-dienecarboxylate + NAD+ <=> 2,3-Dihydroxytoluene + NADH + CO2 + H+ (R05314, EC 1.3.1.68). Catalysed by dihydroxycyclohexadiene carboxylate dehydrogenase: NIBR502771_06640.
7) New starting compound: m-Methylbenzoate => 1,6-Dihydroxy-5-methylcyclohexa-2,4-dienecarboxylate. m-Methylbenzoate + NADH + Oxygen + H+ <=> 1,6-Dihydroxy-5-methylcyclohexa-2,4-dienecarboxylate + NAD+ (R05665, EC 1.14.12.-). Catalysed by benzoate/toluate 1,2-dioxygenase subunit alpha: benA; benzoate/toluate 1,2-dioxygenase subunit beta: benB; benzoate/toluate 1,2-dioxygenase reductase component: NIBR502771_06635.
8) 1,6-Dihydroxy-5-methylcyclohexa-2,4-dienecarboxylate => 2,3-Dihydroxytoluene. 1,6-Dihydroxy-5-methylcyclohexa-2,4-dienecarboxylate + NAD+ <=> 2,3-Dihydroxytoluene + CO2 + NADH + H+ (R05309, EC 1.3.1.-). Catalysed by dihydroxycyclohexadiene carboxylate dehydrogenase: NIBR502771_06640.

Further reactions:
* p-Tolualdehyde => Toluate. p-Tolualdehyde + NADP+ + H2O <=> Toluate + NADPH + H+ (R05289, EC 1.2.1.28). Catalysed by benzaldehyde dehydrogenase (NAD): NIBR502771_19245.
* 2-Methylbenzaldehyde => o-Toluate. 2-Methylbenzaldehyde + NADP+ + H2O <=> o-Toluate + NADPH + H+ (R05663, EC 1.2.1.28). Catalysed by benzaldehyde dehydrogenase (NAD): NIBR502771_19245.
* 3-Methylbenzaldehyde => m-Methylbenzoate. 3-Methylbenzaldehyde + NADP+ + H2O <=> m-Methylbenzoate + NADPH + H+ (R05664, EC 1.2.1.28). Catalysed by benzaldehyde dehydrogenase (NAD): NIBR502771_19245.
* 4-Methylcatechol => 2-Hydroxy-5-methyl-cis,cis-muconic semialdehyde. 4-Methylcatechol + Oxygen <=> 2-Hydroxy-5-methyl-cis,cis-muconic semialdehyde (R05295, EC 1.13.11.2). Catalysed by catechol 2,3-dioxygenase: NIBR502771_04375; catechol 2,3-dioxygenase: NIBR502771_13230.
* Toluate => cis-1,2-Dihydroxy-4-methylcyclohexa-3,5-diene-1-carboxylate. Toluate + Oxygen + NADPH + H+ <=> cis-1,2-Dihydroxy-4-methylcyclohexa-3,5-diene-1-carboxylate + NADP+ (R05291, EC 1.14.12.-). Catalysed by benzoate/toluate 1,2-dioxygenase subunit alpha: benA; benzoate/toluate 1,2-dioxygenase subunit beta: benB; benzoate/toluate 1,2-dioxygenase reductase component: NIBR502771_06635.
* cis-1,2-Dihydroxy-4-methylcyclohexa-3,5-diene-1-carboxylate => 4-Methylcatechol. cis-1,2-Dihydroxy-4-methylcyclohexa-3,5-diene-1-carboxylate + NADP+ <=> 4-Methylcatechol + CO2 + NADPH + H+ (R05293, EC 1.3.1.67). Catalysed by dihydroxycyclohexadiene carboxylate dehydrogenase: NIBR502771_06640.
* 2,3-Dihydroxytoluene => 2-Hydroxy-6-keto-2,4-heptadienoate. 2,3-Dihydroxytoluene + Oxygen <=> 2-Hydroxy-6-keto-2,4-heptadienoate (R04089, EC 1.13.11.2). Catalysed by catechol 2,3-dioxygenase: NIBR502771_04375; catechol 2,3-dioxygenase: NIBR502771_13230.

Modules complete in this genome:
* Benzoate degradation, benzoate => catechol / methylbenzoate => methylcatechol (M00551)
